Isopentenyl diphosphate biosynthesis via DXP pathway in Ureibacillus chungkukjangi

Class: Isoprenoid biosynthesis. Proteins placed by automatic annotation (unreviewed entries).

Sub-pathway: isopentenyl diphosphate from 1-deoxy-D-xylulose 5-phosphate
Step 1 of 6: 1-deoxy-D-xylulose-5-phosphate reductoisomerase (EC 1.1.1.267). Genes: dxr (BJ095_12011, A0A318TSB7)
  2-C-methyl-D-erythritol 4-phosphate + NADP(+) = 1-deoxy-D-xylulose 5-phosphate + NADPH + H(+) [RHEA:13717]
Step 2 of 6: 2-C-methyl-D-erythritol 4-phosphate cytidylyltransferase (EC 2.7.7.60). Genes: ispD (BJ095_103150, A0A318TT72)
  2-C-methyl-D-erythritol 4-phosphate + CTP + H(+) = 4-CDP-2-C-methyl-D-erythritol + diphosphate [RHEA:13429]
Step 3 of 6: 4-(cytidine 5'-diphospho)-2-C-methyl-D-erythritol kinase (EC 2.7.1.148). Genes: ispE (BJ095_12222, A0A318TIE3)
  4-CDP-2-C-methyl-D-erythritol + ATP = 4-CDP-2-C-methyl-D-erythritol 2-phosphate + ADP + H(+) [RHEA:18437]
Step 4 of 6: 2-C-methyl-D-erythritol 2,4-cyclodiphosphate synthase (EC 4.6.1.12). Genes: ispF (BJ095_103151, A0A318TUH1)
  4-CDP-2-C-methyl-D-erythritol 2-phosphate = 2-C-methyl-D-erythritol 2,4-cyclic diphosphate + CMP [RHEA:23864]
Step 5 of 6: (E)-4-hydroxy-3-methylbut-2-enyl-diphosphate synthase (flavodoxin) (EC 1.17.7.3). Genes: ispG (BJ095_13417, A0A318TDX4)
  (2E)-4-hydroxy-3-methylbut-2-enyl diphosphate + oxidized [flavodoxin] + H2O + 2 H(+) = 2-C-methyl-D-erythritol 2,4-cyclic diphosphate + reduced [flavodoxin] [RHEA:43604]
Step 6 of 6: 4-hydroxy-3-methylbut-2-enyl diphosphate reductase (EC 1.17.7.4). Genes: ispH (BJ095_12446, A0A318THT8)
  isopentenyl diphosphate + 2 oxidized [2Fe-2S]-[ferredoxin] + H2O = (2E)-4-hydroxy-3-methylbut-2-enyl diphosphate + 2 reduced [2Fe-2S]-[ferredoxin] + 2 H(+) [RHEA:24488]
  dimethylallyl diphosphate + 2 oxidized [2Fe-2S]-[ferredoxin] + H2O = (2E)-4-hydroxy-3-methylbut-2-enyl diphosphate + 2 reduced [2Fe-2S]-[ferredoxin] + 2 H(+) [RHEA:24825]
